MapMan bin: Protein homeostasis > proteolysis
Species: Fragaria vesca
Database: MapMan bin assignment (PLAZA 5.0)
Identifier: 19.4
Parent bin: Protein homeostasis
Child terms with annotated genes: Protein homeostasis > proteolysis > cysteine-type peptidase activities (54); Protein homeostasis > proteolysis > serine-type peptidase activities (147); Protein homeostasis > proteolysis > aspartic-type peptidase activities (86); Protein homeostasis > proteolysis > threonine-type peptidase activities (2); Protein homeostasis > proteolysis > metallopeptidase activities (91); Protein homeostasis > proteolysis > protease inhibitor activities (45)

Protein homeostasis > proteolysis > cysteine-type peptidase activities (54):
FvH4_4g32860, FvH4_2g38940, FvH4_3g07970, FvH4_1g08760, FvH4_2g05500, FvH4_2g33910, FvH4_7g18600, FvH4_6g33300, FvH4_6g08120, FvH4_5g19770, FvH4_3g14350, FvH4_6g36640, FvH4_7g18550, FvH4_4g33290, FvH4_6g27180, FvH4_6g36630, FvH4_2g16940, FvH4_3g35420, FvH4_1g25982, FvH4_2g32190, FvH4_1g23580, FvH4_2g08250, FvH4_3g45640, FvH4_5g00370, FvH4_7g13320,
FvH4_6g27320, FvH4_1g03840, FvH4_6g36620, FvH4_2g11460, FvH4_7g13000, FvH4_3g14380, FvH4_7g13600, FvH4_2g40100, FvH4_2g38850, FvH4_1g25910, FvH4_3g20730, FvH4_3g45710, FvH4_2g40830, FvH4_5g18400, FvH4_7g09480, FvH4_1g16530, FvH4_3g40500, FvH4_2g17070, FvH4_3g45741, FvH4_5g23280, FvH4_5g29930, FvH4_7g12720, FvH4_4g20610, FvH4_4g20580, FvH4_6g33310,
FvH4_2g09940, FvH4_6g28860, FvH4_7g30180, FvH4_3g45670

Protein homeostasis > proteolysis > serine-type peptidase activities (147):
FvH4_6g40300, FvH4_7g18050, FvH4_6g37850, FvH4_5g13620, FvH4_2g34900, FvH4_2g36120, FvH4_5g20310, FvH4_2g33340, FvH4_7g18191, FvH4_2g03570, FvH4_5g38430, FvH4_3g30360, FvH4_2g08900, FvH4_3g30280, FvH4_1g00820, FvH4_6g37870, FvH4_4g21840, FvH4_4g07930, FvH4_3g30250, FvH4_1g04670, FvH4_3g28620, FvH4_1g16180, FvH4_2g13930, FvH4_7g12740, FvH4_2g24740,
FvH4_4g06510, FvH4_6g06420, FvH4_6g51270, FvH4_2g39180, FvH4_6g29990, FvH4_5g13640, FvH4_2g00040, FvH4_5g26640, FvH4_7g29630, FvH4_3g36420, FvH4_5g10480, FvH4_6g50350, FvH4_2g21240, FvH4_3g11210, FvH4_6g48710, FvH4_2g35320, FvH4_7g03300, FvH4_1g17150, FvH4_3g45830, FvH4_2g10210, FvH4_6g01060, FvH4_4g06480, FvH4_7g02840, FvH4_5g04990, FvH4_2g01410,
FvH4_7g19840, FvH4_2g17690, FvH4_1g17970, FvH4_6g35010, FvH4_6g25340, FvH4_3g05290, FvH4_3g00010, FvH4_4g32480, FvH4_5g01700, FvH4_7g02830, FvH4_7g00050, FvH4_6g00420, FvH4_6g01061, FvH4_6g06550, FvH4_5g39170, FvH4_7g18691, FvH4_1g00550, FvH4_4g30500, FvH4_6g45321, FvH4_5g31600, FvH4_1g08840, FvH4_6g29980, FvH4_3g01420, FvH4_3g08860, FvH4_5g13110,
FvH4_2g20460, FvH4_2g03522, FvH4_5g10502, FvH4_1g30562, FvH4_3g04620, FvH4_5g14510, FvH4_4g32490, FvH4_3g30901, FvH4_7g19770, FvH4_1g12120, FvH4_5g12540, FvH4_7g29110, FvH4_3g37170, FvH4_6g48670, FvH4_3g33200, FvH4_2g34920, FvH4_5g27890, FvH4_3g30390, FvH4_6g50761, FvH4_3g06570, FvH4_7g04630, FvH4_6g46890, FvH4_7g01760, FvH4_3g30240, FvH4_6g07420,
FvH4_2g34890, FvH4_6g35680, FvH4_1g18520, FvH4_2g14630, FvH4_4g22840, FvH4_5g29570, FvH4_3g04600, FvH4_7g19810, FvH4_4g37000, FvH4_6g45780, FvH4_7g23950, FvH4_2g38090, FvH4_5g10490, FvH4_3g30900, FvH4_6g19580, FvH4_6g19570, FvH4_5g00880, FvH4_5g27740, FvH4_3g42350, FvH4_3g42041, FvH4_2g04150, FvH4_2g32860, FvH4_6g13560, FvH4_4g07370, FvH4_2g03560,
FvH4_2g34230, FvH4_3g11550, FvH4_6g21260, FvH4_7g28501, FvH4_7g05300, FvH4_2g33321, FvH4_5g00850, FvH4_7g31580, FvH4_2g34910, FvH4_6g06410, FvH4_2g03523, FvH4_5g20910, FvH4_2g34170, FvH4_5g39050, FvH4_7g04110, FvH4_3g42040, FvH4_5g09210, FvH4_5g13111, FvH4_2g03550, FvH4_5g01310, FvH4_5g10020, FvH4_5g09290

Protein homeostasis > proteolysis > aspartic-type peptidase activities (86):
- FvH4_6g04040
- FvH4_4g21720
- FvH4_7g16670
- FvH4_1g11181
- FvH4_5g18770
- FvH4_5g12520
- FvH4_6g20050
- FvH4_6g16820
- FvH4_3g13830
- FvH4_6g49710
- FvH4_6g03370
- FvH4_6g03100
- FvH4_6g05510
- FvH4_1g30150
- FvH4_1g21300
- FvH4_4g07480
- FvH4_6g18111
- FvH4_6g04030
- FvH4_2g24030
- FvH4_6g08260
- FvH4_6g38620
- FvH4_4g14600
- FvH4_6g02640
- FvH4_5g38920
- FvH4_5g18970
- FvH4_2g23780
- FvH4_7g22840
- FvH4_6g03360
- FvH4_5g35540
- FvH4_5g24370
- FvH4_6g08500
- FvH4_4g08280
- FvH4_4g37260
- FvH4_5g37920
- FvH4_3g06400
- FvH4_1g21841
- FvH4_4g18660
- FvH4_1g17040
- FvH4_4g14670
- FvH4_7g07620
- FvH4_6g24220
- FvH4_6g18770
- FvH4_5g04710
- FvH4_4g07191
- FvH4_3g13820
- FvH4_6g44450
- FvH4_6g02690
- FvH4_6g15620
- FvH4_4g12250
- FvH4_6g08191
- FvH4_4g28140
- FvH4_6g04130
- FvH4_6g32460
- FvH4_1g11680
- FvH4_7g07650
- FvH4_1g11190
- FvH4_4g14660
- FvH4_6g28220
- FvH4_3g30200
- FvH4_3g23140
- FvH4_1g25160
- FvH4_2g27390
- FvH4_1g26890
- FvH4_6g42880
- FvH4_6g02620
- FvH4_6g45001
- FvH4_4g14640
- FvH4_6g03060
- FvH4_7g07651
- FvH4_2g00370
- FvH4_6g00390
- FvH4_4g27770
- FvH4_7g02560
- FvH4_6g13380
- FvH4_1g21650
- FvH4_3g34990
- FvH4_2g01730
- FvH4_6g04020
- FvH4_2g33420
- FvH4_3g01710
- FvH4_7g15061
- FvH4_2g41370
- FvH4_6g17290
- FvH4_6g03894
- FvH4_3g11920
- FvH4_7g03340

Protein homeostasis > proteolysis > threonine-type peptidase activities (2):
- FvH4_1g06610
- FvH4_1g21940

Protein homeostasis > proteolysis > metallopeptidase activities (91):
FvH4_6g30440, FvH4_6g34263, FvH4_5g31120, FvH4_6g53420, FvH4_7g28432, FvH4_6g53470, FvH4_6g27780, FvH4_2g40290, FvH4_7g15081, FvH4_6g19690, FvH4_6g32830, FvH4_7g04982, FvH4_2g31440, FvH4_3g40361, FvH4_7g20511, FvH4_1g19280, FvH4_6g49990, FvH4_7g15083, FvH4_2g31431, FvH4_6g50010, FvH4_7g33061, FvH4_4g23910, FvH4_5g19070, FvH4_7g05660, FvH4_1g00930,
FvH4_6g21160, FvH4_2g31730, FvH4_1g30510, FvH4_c4g00010, FvH4_5g32340, FvH4_3g40413, FvH4_3g36790, FvH4_7g15084, FvH4_1g06730, FvH4_6g19670, FvH4_6g19710, FvH4_6g50000, FvH4_5g23210, FvH4_6g34250, FvH4_1g07720, FvH4_7g27930, FvH4_1g06790, FvH4_6g31420, FvH4_2g37610, FvH4_2g27160, FvH4_4g35180, FvH4_7g11370, FvH4_3g40440, FvH4_3g40410, FvH4_4g35100,
FvH4_7g04991, FvH4_5g31110, FvH4_c4g00040, FvH4_6g53350, FvH4_4g35170, FvH4_2g13020, FvH4_7g28430, FvH4_5g25220, FvH4_5g07860, FvH4_1g15810, FvH4_5g08911, FvH4_4g28020, FvH4_1g27850, FvH4_6g52780, FvH4_6g13480, FvH4_5g00310, FvH4_7g04990, FvH4_6g49970, FvH4_4g24570, FvH4_3g40412, FvH4_6g48450, FvH4_1g19050, FvH4_3g40370, FvH4_1g30460, FvH4_4g07510,
FvH4_7g11350, FvH4_6g53390, FvH4_5g02730, FvH4_1g06360, FvH4_1g30550, FvH4_6g23690, FvH4_3g32806, FvH4_7g19460, FvH4_4g02410, FvH4_6g19700, FvH4_2g37450, FvH4_5g30160, FvH4_7g28431, FvH4_7g10690, FvH4_6g34262, FvH4_3g38190

Protein homeostasis > proteolysis > protease inhibitor activities (45):
- FvH4_5g21520
- FvH4_5g01890
- FvH4_1g21510
- FvH4_3g09810
- FvH4_3g32870
- FvH4_4g02850
- FvH4_5g10280
- FvH4_5g21110
- FvH4_4g30070
- FvH4_3g08020
- FvH4_3g00830
- FvH4_3g17480
- FvH4_6g01280
- FvH4_4g02880
- FvH4_5g18510
- FvH4_5g21331
- FvH4_2g15000
- FvH4_5g21330
- FvH4_3g23720
- FvH4_3g03700
- FvH4_3g32890
- FvH4_4g02840
- FvH4_2g40700
- FvH4_3g09790
- FvH4_5g21540
- FvH4_3g03710
- FvH4_4g02860
- FvH4_1g24600
- FvH4_3g17790
- FvH4_3g09811
- FvH4_5g18500
- FvH4_1g24640
- FvH4_3g07950
- FvH4_4g02870
- FvH4_4g30060
- FvH4_5g21100
- FvH4_3g37560
- FvH4_3g37550
- FvH4_7g04180
- FvH4_4g02930
- FvH4_4g02940
- FvH4_7g04140
- FvH4_4g12780
- FvH4_5g21970
- FvH4_1g16190
